Pathway: Flagellar assembly - Horticoccus luteus
KEGG pathway ole02040
Organism: Horticoccus luteus (Prokaryotes > Bacteria > Verrucomicrobiota > Horticoccus)
Derived from the reference map by orthology, which does not show that the pathway is active here.
Class: Cellular Processes > Cell motility

[Genes]
* rpoD (K0B96_09105): RNA polymerase sigma factor RpoD [K03086]
* K0B96_09510: RNA polymerase sigma factor RpoD/SigA [K03086]
* rpoN (K0B96_07970): RNA polymerase factor sigma-54 [K03092]
